A KEGG organism pathway
Organism: Pseudomonas knackmussii (Prokaryotes > Bacteria > other Gammaproteobacteria > Pseudomonas)
Projected from a reference pathway through KEGG orthologs, so not all of it need apply to this organism.

Reaction sequence 1
(1) 5-Phospho-alpha-D-ribose 1-diphosphate + L-Glutamine => 5-Phosphoribosylamine. 5-Phosphoribosylamine + Diphosphate + L-Glutamate <=> L-Glutamine + 5-Phospho-alpha-D-ribose 1-diphosphate + H2O (R01072, EC 2.4.2.14). Catalysed by amidophosphoribosyltransferase: purf1 (PKB_3860).
(2) 5-Phosphoribosylamine => 5'-Phosphoribosylglycinamide. ATP + 5-Phosphoribosylamine + Glycine <=> ADP + Orthophosphate + 5'-Phosphoribosylglycinamide (R04144, EC 6.3.4.13). Catalysed by phosphoribosylamine---glycine ligase: purD (PKB_5173).
(3) 5'-Phosphoribosylglycinamide => 5'-Phosphoribosyl-N-formylglycinamide. 10-Formyltetrahydrofolate + 5'-Phosphoribosylglycinamide <=> Tetrahydrofolate + 5'-Phosphoribosyl-N-formylglycinamide (R04325, EC 2.1.2.2). Catalysed by phosphoribosylglycinamide formyltransferase 1: purN (PKB_1363). Alternatively: Formate + ATP + 5'-Phosphoribosylglycinamide <=> ADP + Orthophosphate + 5'-Phosphoribosyl-N-formylglycinamide (R06974, EC 6.3.1.21). Catalysed by phosphoribosylglycinamide formyltransferase 2: purT (PKB_1081).
(4) 5'-Phosphoribosyl-N-formylglycinamide => 2-(Formamido)-N1-(5'-phosphoribosyl)acetamidine. ATP + 5'-Phosphoribosyl-N-formylglycinamide + L-Glutamine + H2O <=> ADP + Orthophosphate + 2-(Formamido)-N1-(5'-phosphoribosyl)acetamidine + L-Glutamate (R04463, EC 6.3.5.3). Catalysed by phosphoribosylformylglycinamidine synthase: purL (PKB_1073).
(5) 2-(Formamido)-N1-(5'-phosphoribosyl)acetamidine => Aminoimidazole ribotide. ATP + 2-(Formamido)-N1-(5'-phosphoribosyl)acetamidine <=> ADP + Orthophosphate + Aminoimidazole ribotide (R04208, EC 6.3.3.1). Catalysed by phosphoribosylformylglycinamidine cyclo-ligase: purM (PKB_1364).
(6) Aminoimidazole ribotide => 5-Carboxyamino-1-(5-phospho-D-ribosyl)imidazole. ATP + Aminoimidazole ribotide + HCO3- <=> ADP + Orthophosphate + 5-Carboxyamino-1-(5-phospho-D-ribosyl)imidazole (R07404, EC 6.3.4.18). Catalysed by 5-(carboxyamino)imidazole ribonucleotide synthase: purK (PKB_5719).
(7) 5-Carboxyamino-1-(5-phospho-D-ribosyl)imidazole <=> 1-(5-Phospho-D-ribosyl)-5-amino-4-imidazolecarboxylate (R07405, EC 5.4.99.18). Catalysed by 5-(carboxyamino)imidazole ribonucleotide mutase: purE (PKB_5720).
(8) 1-(5-Phospho-D-ribosyl)-5-amino-4-imidazolecarboxylate <=> 1-(5'-Phosphoribosyl)-5-amino-4-(N-succinocarboxamide)-imidazole. ATP + 1-(5-Phospho-D-ribosyl)-5-amino-4-imidazolecarboxylate + L-Aspartate <=> ADP + Orthophosphate + 1-(5'-Phosphoribosyl)-5-amino-4-(N-succinocarboxamide)-imidazole (R04591, EC 6.3.2.6). Catalysed by phosphoribosylaminoimidazole-succinocarboxamide synthase: purC (PKB_4174).
(9) 1-(5'-Phosphoribosyl)-5-amino-4-(N-succinocarboxamide)-imidazole <=> 1-(5'-Phosphoribosyl)-5-amino-4-imidazolecarboxamide. 1-(5'-Phosphoribosyl)-5-amino-4-(N-succinocarboxamide)-imidazole <=> Fumarate + 1-(5'-Phosphoribosyl)-5-amino-4-imidazolecarboxamide (R04559, EC 4.3.2.2). Catalysed by adenylosuccinate lyase: purB (PKB_3387).
(10) 1-(5'-Phosphoribosyl)-5-amino-4-imidazolecarboxamide => 1-(5'-Phosphoribosyl)-5-formamido-4-imidazolecarboxamide. 10-Formyltetrahydrofolate + 1-(5'-Phosphoribosyl)-5-amino-4-imidazolecarboxamide <=> Tetrahydrofolate + 1-(5'-Phosphoribosyl)-5-formamido-4-imidazolecarboxamide (R04560, EC 2.1.2.3). Catalysed by phosphoribosylaminoimidazolecarboxamide formyltransferase / IMP cyclohydrolase: purH (PKB_5172).
(11) 1-(5'-Phosphoribosyl)-5-formamido-4-imidazolecarboxamide <=> IMP. IMP + H2O <=> 1-(5'-Phosphoribosyl)-5-formamido-4-imidazolecarboxamide (R01127, EC 3.5.4.10). Catalysed by phosphoribosylaminoimidazolecarboxamide formyltransferase / IMP cyclohydrolase: purH.

Reaction sequence 2 (genes listed for only part of it)
(1) AMP => IMP. Reaction R00181. No gene is listed for this step.
(2) IMP => Inosine. IMP + H2O <=> Inosine + Orthophosphate (R01126, EC 3.1.3.5, 3.1.3.-). Catalysed by 5'-nucleotidase: NT5C1A (PKB_1933); 5'/3'-nucleotidase: PKB_4333, surE (PKB_1247); GMP/IMP 5'-nucleotidase: PKB_0374.
(3) From the substrate of step 1: AMP => Adenosine. AMP + H2O <=> Adenosine + Orthophosphate (R00183, EC 3.1.3.5). Catalysed by 5'-nucleotidase: NT5C1A; 5'/3'-nucleotidase: PKB_4333, surE.
(4) Adenosine => Inosine. Adenosine + H2O <=> Inosine + Ammonia (R01560, EC 3.5.4.4). Catalysed by purine-nucleoside/S-methyl-5'-thioadenosine phosphorylase / adenosine deaminase: PKB_4782.
(5) Inosine <=> Hypoxanthine. Inosine + Orthophosphate <=> Hypoxanthine + alpha-D-Ribose 1-phosphate (R01863, EC 2.4.2.1). Catalysed by purine-nucleoside/S-methyl-5'-thioadenosine phosphorylase / adenosine deaminase: PKB_4782; purine/pyrimidine-nucleoside phosphorylase: PKB_2114.
(6) Hypoxanthine => Xanthine. Hypoxanthine + NAD+ + H2O <=> Xanthine + NADH + H+ (R01768, EC 1.17.1.4). Catalysed by xanthine dehydrogenase small subunit: PKB_2027, PKB_5765; xanthine dehydrogenase large subunit: xdh1 (PKB_2026), xdh3 (PKB_5764).
(7) Xanthine => Urate. Xanthine + NAD+ + H2O <=> Urate + NADH + H+ (R02103, EC 1.17.1.4). Catalysed by xanthine dehydrogenase small subunit: PKB_2027, PKB_5765; xanthine dehydrogenase large subunit: xdh1, xdh3.

Reaction sequence 3
(1) IMP => Xanthosine 5'-phosphate. IMP + NAD+ + H2O <=> Xanthosine 5'-phosphate + NADH + H+ (R01130, EC 1.1.1.205). Catalysed by IMP dehydrogenase: guaB (PKB_1068).
(2) Xanthosine 5'-phosphate => GMP. ATP + Xanthosine 5'-phosphate + Ammonia <=> AMP + Diphosphate + GMP (R01230, EC 6.3.5.2). Catalysed by GMP synthase (glutamine-hydrolysing): guaA (PKB_1069). Alternatively: ATP + Xanthosine 5'-phosphate + L-Glutamine + H2O <=> AMP + Diphosphate + GMP + L-Glutamate (R01231, EC 6.3.5.2). Catalysed by GMP synthase (glutamine-hydrolysing): guaA.
(3) GMP <=> GDP. ATP + GMP <=> ADP + GDP (R00332, EC 2.7.4.8). Catalysed by guanylate kinase: gmk (PKB_5667).
(4) GDP <=> GTP. ATP + GDP <=> ADP + GTP (R00330, EC 2.7.4.6). Catalysed by nucleoside-diphosphate kinase: ndk (PKB_1045).

Reaction sequence 4
(1) IMP => N6-(1,2-Dicarboxyethyl)-AMP. GTP + IMP + L-Aspartate <=> GDP + Orthophosphate + N6-(1,2-Dicarboxyethyl)-AMP (R01135, EC 6.3.4.4). Catalysed by adenylosuccinate synthase: purA (PKB_5250).
(2) N6-(1,2-Dicarboxyethyl)-AMP => AMP. N6-(1,2-Dicarboxyethyl)-AMP <=> Fumarate + AMP (R01083, EC 4.3.2.2). Catalysed by adenylosuccinate lyase: purB.
(3) AMP <=> ADP. ATP + AMP <=> 2 ADP (R00127, EC 2.7.4.3). Catalysed by adenylate kinase: adk (PKB_1167).
(4) ADP <=> ATP. ATP + NDP <=> ADP + Nucleoside triphosphate (R00331, EC 2.7.4.6). Catalysed by nucleoside-diphosphate kinase: ndk.

Reaction sequence 5
(1) ADP => dADP. dADP + Thioredoxin disulfide + H2O <=> Thioredoxin + ADP (R02017, EC 1.17.4.1). Catalysed by ribonucleoside-diphosphate reductase alpha chain: PKB_0213, nrdA (PKB_1755); ribonucleoside-diphosphate reductase beta chain: nrdB (PKB_1754).
(2) dADP <=> dATP. ATP + dADP <=> ADP + dATP (R01137, EC 2.7.4.6). Catalysed by nucleoside-diphosphate kinase: ndk.
(3) New starting compound: GDP => dGDP. dGDP + Thioredoxin disulfide + H2O <=> GDP + Thioredoxin (R02019, EC 1.17.4.1). Catalysed by ribonucleoside-diphosphate reductase alpha chain: PKB_0213, nrdA; ribonucleoside-diphosphate reductase beta chain: nrdB.
(4) dGDP <=> dGTP. ATP + dGDP <=> ADP + dGTP (R01857, EC 2.7.4.6). Catalysed by nucleoside-diphosphate kinase: ndk.
(5) New starting compound: CDP => dCDP. dCDP + Thioredoxin disulfide + H2O <=> Thioredoxin + CDP (R02024, EC 1.17.4.1). Catalysed by ribonucleoside-diphosphate reductase alpha chain: PKB_0213, nrdA; ribonucleoside-diphosphate reductase beta chain: nrdB.
(6) dCDP => dCTP. ATP + dCDP <=> ADP + dCTP (R02326, EC 2.7.4.6). Catalysed by nucleoside-diphosphate kinase: ndk.
(7) New starting compound: UDP => dUDP. dUDP + Thioredoxin disulfide + H2O <=> Thioredoxin + UDP (R02018, EC 1.17.4.1). Catalysed by ribonucleoside-diphosphate reductase alpha chain: PKB_0213, nrdA; ribonucleoside-diphosphate reductase beta chain: nrdB.
(8) dUDP => dUTP. ATP + dUDP <=> ADP + dUTP (R02331, EC 2.7.4.6). Catalysed by nucleoside-diphosphate kinase: ndk.

Reaction sequence 6
(1) GMP => Guanosine. GMP + H2O <=> Guanosine + Orthophosphate (R01227, EC 3.1.3.5, 3.1.3.-). Catalysed by 5'-nucleotidase: NT5C1A; 5'/3'-nucleotidase: PKB_4333, surE; GMP/IMP 5'-nucleotidase: PKB_0374.
(2) Guanosine <=> Guanine. Guanosine + Orthophosphate <=> Guanine + alpha-D-Ribose 1-phosphate (R02147, EC 2.4.2.1). Catalysed by purine-nucleoside/S-methyl-5'-thioadenosine phosphorylase / adenosine deaminase: PKB_4782; purine/pyrimidine-nucleoside phosphorylase: PKB_2114.
(3) Guanine => Xanthine. Guanine + H2O <=> Xanthine + Ammonia (R01676, EC 3.5.4.3). Catalysed by guanine deaminase: guaD (PKB_2024), PKB_2994.
(4) Xanthine => Urate. Reaction R02103 (PKB_2027, PKB_5765, xdh1, xdh3), as in step 7 of reaction sequence 2.

Reaction sequence 7 (genes listed for only part of it)
(1) Xanthine => Urate. Reaction R02103 (PKB_2027, PKB_5765, xdh1, xdh3), as in step 7 of reaction sequence 2.
(2) Urate => 5-Hydroxyisourate. Reaction R02106 or R09514. No gene is listed for this step.
(3) 5-Hydroxyisourate => 5-Hydroxy-2-oxo-4-ureido-2,5-dihydro-1H-imidazole-5-carboxylate. 5-Hydroxyisourate + H2O <=> 5-Hydroxy-2-oxo-4-ureido-2,5-dihydro-1H-imidazole-5-carboxylate (R06601, EC 3.5.2.17). Catalysed by 5-hydroxyisourate hydrolase: PKB_3421.
(4) 5-Hydroxy-2-oxo-4-ureido-2,5-dihydro-1H-imidazole-5-carboxylate => (S)-Allantoin. 5-Hydroxy-2-oxo-4-ureido-2,5-dihydro-1H-imidazole-5-carboxylate <=> (S)-Allantoin + CO2 (R06604, EC 4.1.1.97). Catalysed by 2-oxo-4-hydroxy-4-carboxy-5-ureidoimidazoline decarboxylase: PKB_3423.
(5) (S)-Allantoin <=> Allantoate. (S)-Allantoin + H2O <=> Allantoate (R02425, EC 3.5.2.5). Catalysed by allantoinase: cda1 (PKB_3422).
(6) Allantoate <=> Urea. Allantoate + H2O <=> (S)-Ureidoglycolate + Urea (R02422, EC 3.5.3.4). Catalysed by allantoicase: alc (PKB_3424).

Further reactions
D-Ribose 5-phosphate => 5-Phospho-alpha-D-ribose 1-diphosphate. ATP + D-Ribose 5-phosphate <=> AMP + 5-Phospho-alpha-D-ribose 1-diphosphate (R01049, EC 2.7.6.1). Catalysed by ribose-phosphate pyrophosphokinase: prs (PKB_0855).
1-(5'-Phosphoribosyl)-5-amino-4-imidazolecarboxamide <=> 5-Amino-4-imidazolecarboxyamide. 1-(5'-Phosphoribosyl)-5-amino-4-imidazolecarboxamide + Diphosphate <=> 5-Amino-4-imidazolecarboxyamide + 5-Phospho-alpha-D-ribose 1-diphosphate (R04378, EC 2.4.2.7). Catalysed by adenine phosphoribosyltransferase: apt (PKB_2141).
AMP => Adenine. AMP + H2O <=> Adenine + D-Ribose 5-phosphate (R00182, EC 3.2.2.4). Catalysed by AMP nucleosidase: amn (PKB_0804); pyrimidine/purine-5'-nucleotide nucleosidase: ygdH (PKB_4218).
Adenine => Hypoxanthine. Adenine + H2O <=> Hypoxanthine + Ammonia (R01244, EC 3.5.4.2). Catalysed by adenine deaminase: PKB_0258.
Hypoxanthine => IMP. IMP + Diphosphate <=> Hypoxanthine + 5-Phospho-alpha-D-ribose 1-diphosphate (R01132, EC 2.4.2.8). Catalysed by hypoxanthine phosphoribosyltransferase: PKB_4683.
dAMP <=> dADP. ATP + dAMP <=> ADP + dADP (R01547, EC 2.7.4.3). Catalysed by adenylate kinase: adk.
dAMP <=> Deoxyadenosine. dAMP + H2O <=> Deoxyadenosine + Orthophosphate (R02088, EC 3.1.3.5, 3.1.3.89). Catalysed by 5'-nucleotidase: NT5C1A; 5'/3'-nucleotidase: PKB_4333, surE; 5'-nucleotidase: PKB_1257.
AMP <=> Adenine. AMP + Diphosphate <=> Adenine + 5-Phospho-alpha-D-ribose 1-diphosphate (R00190, EC 2.4.2.7). Catalysed by adenine phosphoribosyltransferase: apt.
Adenosine <=> Adenine. Adenosine + Orthophosphate <=> Adenine + alpha-D-Ribose 1-phosphate (R01561, EC 2.4.2.1). Catalysed by purine-nucleoside/S-methyl-5'-thioadenosine phosphorylase / adenosine deaminase: PKB_4782; purine/pyrimidine-nucleoside phosphorylase: PKB_2114.
Xanthine => Xanthosine 5'-phosphate. Xanthosine 5'-phosphate + Diphosphate <=> Xanthine + 5-Phospho-alpha-D-ribose 1-diphosphate (R02142, EC 2.4.2.22, 2.4.2.8). Catalysed by hypoxanthine phosphoribosyltransferase: PKB_4683; xanthine phosphoribosyltransferase: xpt (PKB_5636).
Xanthosine 5'-phosphate => Xanthosine. Xanthosine 5'-phosphate + H2O <=> Xanthosine + Orthophosphate (R02719, EC 3.1.3.5). Catalysed by 5'-nucleotidase: NT5C1A; 5'/3'-nucleotidase: PKB_4333, surE.
Xanthosine <=> Xanthine. Xanthosine + Orthophosphate <=> Xanthine + alpha-D-Ribose 1-phosphate (R02297, EC 2.4.2.1). Catalysed by purine/pyrimidine-nucleoside phosphorylase: PKB_2114.
(S)-Ureidoglycolate <=> Urea + Glyoxylate. (S)-Ureidoglycolate <=> Glyoxylate + Urea (R00776, EC 4.3.2.3). Catalysed by ureidoglycolate lyase: allA (PKB_3425).
Urea => HCO3- + Ammonia. Urea + 2 H2O <=> HCO3- + 2 Ammonia (R13420, EC 3.5.1.5). Catalysed by urease subunit alpha: ureC (PKB_5186); urease subunit beta: PKB_5185; urease subunit gamma: PKB_5183.
Carbamoyl phosphate => HCO3- + Ammonia. ATP + Ammonia + HCO3- <=> ADP + Carbamoyl phosphate + H2O (R00150, EC 2.7.2.2). Catalysed by carbamate kinase: arcC (PKB_5509).
P1,P4-Bis(5'-adenosyl)tetraphosphate => ADP. P1,P4-Bis(5'-adenosyl)tetraphosphate + H2O <=> 2 ADP (R00125, EC 3.6.1.41). Catalysed by bis(5'-nucleosyl)-tetraphosphatase (symmetrical): apaH (PKB_0542).
ATP => AMP. ATP + H2O <=> AMP + Diphosphate (R00087, EC 3.6.1.9). Catalysed by nucleoside triphosphate diphosphatase: mazG (PKB_1359).
ATP => 3',5'-Cyclic AMP. ATP <=> 3',5'-Cyclic AMP + Diphosphate (R00089, EC 4.6.1.1). Catalysed by adenylate cyclase: cyaB (PKB_1780); adenylate cyclase, class 1: PKB_5613.
3',5'-Cyclic AMP => AMP. 3',5'-Cyclic AMP + H2O <=> AMP (R00191, EC 3.1.4.53). Catalysed by 3',5'-cyclic-AMP phosphodiesterase: cpdA (PKB_5282).
Guanine => GMP. GMP + Diphosphate <=> Guanine + 5-Phospho-alpha-D-ribose 1-diphosphate (R01229, EC 2.4.2.22, 2.4.2.8). Catalysed by hypoxanthine phosphoribosyltransferase: PKB_4683; xanthine phosphoribosyltransferase: xpt.
dGTP => dGMP. dGTP + H2O <=> dGMP + Diphosphate (R01855, EC 3.6.1.-). Catalysed by XTP/dITP diphosphohydrolase: PKB_0406.
dGMP <=> Deoxyguanosine. dGMP + H2O <=> Deoxyguanosine + Orthophosphate (R01968, EC 3.1.3.5, 3.1.3.89). Catalysed by 5'-nucleotidase: NT5C1A; 5'/3'-nucleotidase: PKB_4333, surE; 5'-nucleotidase: PKB_1257.
dGMP <=> dGDP. ATP + dGMP <=> ADP + dGDP (R02090, EC 2.7.4.8). Catalysed by guanylate kinase: gmk.
N6-Succino-2-amino-2'-deoxyadenylate => dZMP. N6-Succino-2-amino-2'-deoxyadenylate <=> dZMP + Fumarate (R12851, EC 4.3.2.2). Catalysed by adenylosuccinate lyase: purB.
dZMP => dZDP. dZMP + ATP <=> dZDP + ADP (R12852, EC 2.7.4.8). Catalysed by guanylate kinase: gmk.
dZDP => dZTP. dZDP + ATP <=> dZTP + ADP (R12853, EC 2.7.4.6). Catalysed by nucleoside-diphosphate kinase: ndk.
dGTP => Deoxyguanosine. dGTP + H2O <=> Deoxyguanosine + Triphosphate (R01856, EC 3.1.5.1). Catalysed by dGTPase: dgt2 (PKB_3819).
GTP => GMP. GTP + H2O <=> GMP + Diphosphate (R00426, EC 3.6.1.9). Catalysed by nucleoside triphosphate diphosphatase: mazG.
GTP => Guanosine 3'-diphosphate 5'-triphosphate. ATP + GTP <=> AMP + Guanosine 3'-diphosphate 5'-triphosphate (R00429, EC 2.7.6.5). Catalysed by GTP pyrophosphokinase: relA (PKB_1358); GTP diphosphokinase / guanosine-3',5'-bis(diphosphate) 3'-diphosphatase: spoT (PKB_5669).
Guanosine 3'-diphosphate 5'-triphosphate <=> Guanosine 3',5'-bis(diphosphate). Guanosine 3'-diphosphate 5'-triphosphate + H2O <=> Guanosine 3',5'-bis(diphosphate) + Orthophosphate (R03409, EC 3.6.1.11, 3.6.1.40). Catalysed by exopolyphosphatase / guanosine-5'-triphosphate,3'-diphosphate pyrophosphatase: ppx (PKB_0325).
Guanosine 3',5'-bis(diphosphate) <=> GDP. Guanosine 3',5'-bis(diphosphate) + H2O <=> GDP + Diphosphate (R00336, EC 3.1.7.2). Catalysed by GTP diphosphokinase / guanosine-3',5'-bis(diphosphate) 3'-diphosphatase: spoT.
GTP => 3',5'-Cyclic GMP. GTP <=> 3',5'-Cyclic GMP + Diphosphate (R00434, EC 4.6.1.1). Catalysed by adenylate cyclase: cyaB; adenylate cyclase, class 1: PKB_5613.
IDP <=> ITP. ATP + IDP <=> ADP + ITP (R00722, EC 2.7.4.6). Catalysed by nucleoside-diphosphate kinase: ndk.
ITP => IMP. ITP + H2O <=> IMP + Diphosphate (R00720, EC 3.6.1.66). Catalysed by XTP/dITP diphosphohydrolase: PKB_0406; nucleoside triphosphate diphosphatase: mazG.
ADP-ribose => D-Ribose 5-phosphate. ADP-ribose + H2O <=> AMP + D-Ribose 5-phosphate (R01054, EC 3.6.1.13, 3.6.1.-). Catalysed by ADP-ribose diphosphatase: nudF (PKB_5284); ADP compounds hydrolase: PKB_0375.
alpha-D-Ribose 1-phosphate <=> D-Ribose 5-phosphate (R01057, EC 5.4.2.2). Catalysed by phosphoglucomutase: celB (PKB_5462); phosphomannomutase / phosphoglucomutase: algC (PKB_5658).
XTP => Xanthosine 5'-phosphate. XTP + H2O <=> Xanthosine 5'-phosphate + Diphosphate (R02720, EC 3.6.1.66). Catalysed by XTP/dITP diphosphohydrolase: PKB_0406.
dIDP <=> dITP. ATP + dIDP <=> ADP + dITP (R03530, EC 2.7.4.6). Catalysed by nucleoside-diphosphate kinase: ndk.
dITP => 2'-Deoxyinosine 5'-phosphate. dITP + H2O <=> 2'-Deoxyinosine 5'-phosphate + Diphosphate (R03531, EC 3.6.1.66). Catalysed by XTP/dITP diphosphohydrolase: PKB_0406.
3'-AMP => Adenosine. 3'-AMP + H2O <=> Adenosine + Orthophosphate (R01562, EC 3.1.3.6). Catalysed by 5'/3'-nucleotidase: PKB_4333, surE.
Guanosine 3'-phosphate => Guanosine. Guanosine 3'-phosphate + H2O <=> Guanosine + Orthophosphate (R02148, EC 3.1.3.6). Catalysed by 5'/3'-nucleotidase: PKB_4333, surE.
Sulfate => Adenylyl sulfate. ATP + Sulfate <=> Diphosphate + Adenylyl sulfate (R00529, EC 2.7.7.4). Catalysed by bifunctional enzyme CysN/CysC: cysNC (PKB_4552); sulfate adenylyltransferase subunit 2: cysD (PKB_4553).
Adenylyl sulfate => 3'-Phosphoadenylyl sulfate. ATP + Adenylyl sulfate <=> ADP + 3'-Phosphoadenylyl sulfate (R00509, EC 2.7.1.25). Catalysed by adenylylsulfate kinase: cysc1 (PKB_5503), cysc3 (PKB_5787); bifunctional enzyme CysN/CysC: cysNC.

Name of this pathway: Purine metabolism - Pseudomonas knackmussii
KEGG pathway pkc00230
Class: Metabolism > Nucleotide metabolism

Modules complete in this genome
De novo purine biosynthesis, PRPP + glutamine => IMP (M00048)
Adenine ribonucleotide biosynthesis, IMP => ADP,ATP (M00049)
Guanine ribonucleotide biosynthesis, IMP => GDP,GTP (M00050)
Deoxyribonucleotide biosynthesis, ADP/GDP/CDP/UDP => dATP/dGTP/dCTP/dUTP (M00053)
PRPP biosynthesis, ribose-5P => PRPP (M00005)
Guanine ribonucleotide degradation, GMP => Urate (M00959)
Adenine ribonucleotide degradation, AMP => Urate (M00958)
